DTTP biosynthesis in Kitasatospora gansuensis

Class: Pyrimidine metabolism. Proteins placed by automatic annotation (unreviewed entries).

Member: thymidylate synthase (FAD) (EC 2.1.1.148). Genes: thyX (F4556_002136, A0A7W7SBX7)
  dUMP + (6R)-5,10-methylene-5,6,7,8-tetrahydrofolate + NADPH + H(+) = dTMP + (6S)-5,6,7,8-tetrahydrofolate + NADP(+) [RHEA:29043]
